Organism: Dehalogenimonas formicexedens. Proteins placed by automatic annotation (unreviewed entries).

Sub-pathway: IMP from hypoxanthine
Step 1 of 1: hypoxanthine phosphoribosyltransferase (EC 2.4.2.8). Genes: hprT (Dform_00998, A0A1P8F786)
  IMP + diphosphate = hypoxanthine + 5-phospho-alpha-D-ribose 1-diphosphate [RHEA:17973]
  GMP + diphosphate = guanine + 5-phospho-alpha-D-ribose 1-diphosphate [RHEA:25424]

Pathway: IMP biosynthesis via salvage pathway (purine metabolism) in Dehalogenimonas formicexedens.
